Benzoate degradation - Vibrio spartinae
KEGG pathway vsr00362
Organism: Vibrio spartinae (Prokaryotes > Bacteria > other Gammaproteobacteria > Vibrio)
Derived from the reference map by orthology, which does not show that the pathway is active here.
Class: Metabolism > Xenobiotics biodegradation and metabolism

Reactions
2-Oxo-2,3-dihydrofuran-5-acetate => 3-Oxoadipate. 2-Oxo-2,3-dihydrofuran-5-acetate + H2O <=> 3-Oxoadipate (R02991, EC 3.1.1.24). Catalysed by 3-oxoadipate enol-lactonase: catD_3 (Vspart_03027).
Cyclohexane-1-carboxylate => trans-4-Hydroxycyclohexanecarboxylate. Cyclohexane-1-carboxylate + 2 Reduced ferredoxin + Oxygen + 2 H+ <=> trans-4-Hydroxycyclohexanecarboxylate + 2 Oxidized ferredoxin + H2O (R13327, EC 1.14.15.40). Catalysed by ferredoxin, 2Fe-2S: fdx (Vspart_00751).
2-Hydroxymuconate <=> gamma-Oxalocrotonate (R03966, EC 5.3.2.6). Catalysed by 4-oxalocrotonate tautomerase: ywhB (Vspart_03025), Vspart_04244, pptA (Vspart_04309).
3-Oxoadipyl-CoA => Succinyl-CoA + Acetyl-CoA. Succinyl-CoA + Acetyl-CoA <=> CoA + 3-Oxoadipyl-CoA (R00829, EC 2.3.1.16). Catalysed by acetyl-CoA acyltransferase: fadI (Vspart_01060), fadA (Vspart_03423).
2-Carboxy-2,5-dihydro-5-oxofuran-2-acetate <=> 2-Oxo-2,3-dihydrofuran-5-acetate. 2-Carboxy-2,5-dihydro-5-oxofuran-2-acetate <=> 2-Oxo-2,3-dihydrofuran-5-acetate + CO2 (R03470, EC 4.1.1.44). Catalysed by 4-carboxymuconolactone decarboxylase: Vspart_00788.
3-Hydroxypimeloyl-CoA => 3-Oxopimeloyl-CoA. 3-Hydroxypimeloyl-CoA + NAD+ <=> 3-Oxopimeloyl-CoA + NADH + H+ (R05305, EC 1.1.1.35). Catalysed by 3-hydroxyacyl-CoA dehydrogenase / enoyl-CoA hydratase / 3-hydroxybutyryl-CoA epimerase: fadJ (Vspart_01061); 3-hydroxyacyl-CoA dehydrogenase / enoyl-CoA hydratase / 3-hydroxybutyryl-CoA epimerase / enoyl-CoA isomerase: fadB (Vspart_03422).
3-Oxopimeloyl-CoA => Glutaryl-CoA. 3-Oxopimeloyl-CoA + CoA <=> Glutaryl-CoA + Acetyl-CoA (R05586, EC 2.3.1.16). Catalysed by acetyl-CoA acyltransferase: fadI, fadA.
Crotonoyl-CoA => (S)-3-Hydroxybutanoyl-CoA. (S)-3-Hydroxybutanoyl-CoA <=> Crotonoyl-CoA + H2O (R03026, EC 4.2.1.17). Catalysed by 3-hydroxyacyl-CoA dehydrogenase / enoyl-CoA hydratase / 3-hydroxybutyryl-CoA epimerase: fadJ; 3-hydroxyacyl-CoA dehydrogenase / enoyl-CoA hydratase / 3-hydroxybutyryl-CoA epimerase / enoyl-CoA isomerase: fadB.
Acetoacetyl-CoA => Acetyl-CoA. 2 Acetyl-CoA <=> CoA + Acetoacetyl-CoA (R00238, EC 2.3.1.16, 2.3.1.9). Catalysed by acetyl-CoA C-acetyltransferase: thlA (Vspart_03886); acetyl-CoA acyltransferase: fadI, fadA.
Glutaconyl-1-CoA => Crotonoyl-CoA. Glutaconyl-1-CoA <=> Crotonoyl-CoA + CO2 (R03028, EC 1.3.8.6, 7.2.4.5). Catalysed by carboxybiotin decarboxylase: gcdB (Vspart_02682).
